Organism: Variibacter gotjawalensis GJW-30, genome GCF_002355335.1 (Alphaproteobacteria); 11 of 12 orthologous groups of one pathway present.

- MetL1, Aspartate kinase (COG0527; EC 2.7.2.4): GJW30_RS05025 (WP_096352455.1, 418 aa)
- Asd, Aspartate-semialdehyde dehydrogenase (COG0136; EC 1.2.1.11): GJW30_RS03810 (WP_096351838.1, 345 aa)
- DapA, 4-hydroxy-tetrahydrodipicolinate synthase (COG0329; EC 4.3.3.7): GJW30_RS01235 (WP_096350698.1, 297 aa), GJW30_RS16405 (WP_096357224.1, 295 aa), GJW30_RS20030 (WP_096358956.1, 303 aa), GJW30_RS20500 (WP_096358233.1, 303 aa)
- DapB, 4-hydroxy-tetrahydrodipicolinate reductase (COG0289; EC 1.17.1.8): GJW30_RS21540 (WP_096358409.1, 270 aa)
- DapD, Tetrahydrodipicolinate N-succinyltransferase (COG2171; EC 2.3.1.117): GJW30_RS02480 (WP_096351216.1, 280 aa)
- AbgB, N-acetyldiaminopimelate deacetylase (COG1473; EC 3.5.1.47): GJW30_RS06425 (WP_096353156.1, 388 aa), GJW30_RS13205 (WP_197703728.1, 468 aa), GJW30_RS13210 (WP_197703729.1, 337 aa), GJW30_RS15960 (WP_096357057.1, 388 aa), GJW30_RS22915 (WP_197703730.1, 124 aa)
- DapF, Diaminopimelate epimerase (COG0253; EC 5.1.1.7): GJW30_RS06355 (WP_096358691.1, 291 aa)
- LysA, Diaminopimelate decarboxylase (COG0019; EC 4.1.1.20): GJW30_RS02545 (WP_096351243.1, 422 aa), GJW30_RS12320 (WP_096355729.1, 381 aa)
- ARO8, 2-aminoadipate aminotransferase (COG1167; EC 2.6.1.39): GJW30_RS07045 (WP_096353467.1, 410 aa), GJW30_RS10520 (WP_096355059.1, 462 aa), GJW30_RS19080 (WP_245408561.1, 437 aa), GJW30_RS21740 (WP_096358445.1, 459 aa)
- LysX, LysW-2-aminoadipate ligase (COG0189; EC 6.3.2.43): GJW30_RS21655 (WP_096358428.1, 312 aa)
- Saccharopine reductase, EC 1.5.1.10 (COG1748): GJW30_RS03255 (WP_096351588.1, 550 aa)
Not found in this genome: Lys2b (COG3320)

Pathway or system: Lysine biosynthesis.
